Protoheme biosynthesis in Xylanibacter ruminicola 23

Class: Porphyrin-containing compound metabolism. Proteins placed by automatic annotation (unreviewed entries).

Member: coproporphyrinogen III oxidase (coproporphyrin-forming) (EC 1.3.3.15). Genes: hemG (PRU_2785, D5EY67)
  coproporphyrinogen III + 3 O2 = coproporphyrin III + 3 H2O2 [RHEA:43436]
